Glycerolipid metabolism in Halomonas zincidurans B6
Subsystem of EMBL GEMs Halomonas zincidurans B6, a genome-scale metabolic model of Halomonas zincidurans B6. It holds 3 reactions and 5 genes.
The model file names no subsystems; reactions are grouped by the subsystem or pathway that their identifiers have in BiGG, VMH, KEGG or MetaCyc, so a group may be only a fragment of its pathway.

reaction | equation | compartment | EC | gene rule | PMID
Alcohol dehydrogenase  glycerol  NADP | D-Glyceraldehyde + H+ + NADPH → Glycerol + NADP+ | cytosol | 1.1.1.72 | WP_031382309.1 or WP_031384052.1 | -
Dihydroxyacetone kinase | ATP + Dihydroxyacetone → ADP + Dihydroxyacetone phosphate + H+ | cytosol | 2.7.1.29 | WP_031384579.1 | -
D-Glyceraldehyde dehydrogenase | D-Glyceraldehyde + H2O + NAD+ → (R)-Glycerate + 2 H+ + NADH | cytosol | 1.2.1.3 | WP_031383351.1 or WP_051907514.1 | -

Genes: WP_031382309.1, WP_031384052.1, WP_031384579.1, WP_031383351.1, WP_051907514.1